Clusters of the STRING functional association network
Organism: Triticum urartu

Mixed, incl. Cwf19-like protein, and Pyridoxamine 5-phosphate oxidase: TRIUR3_15900, TRIUR3_07142, TRIUR3_20236, TRIUR3_30736, TRIUR3_25605, TRIUR3_34217, T1NF24_TRIUA
Mostly uncharacterized, incl. Lipase (class 3), and Vacuolar import/degradation Vid27: TRIUR3_02790, TRIUR3_21414, TRIUR3_13932, TRIUR3_18529, TRIUR3_31426, TRIUR3_26862, TRIUR3_25123, TRIUR3_24686, TRIUR3_34013, TRIUR3_06232, TRIUR3_06380, TRIUR3_26509, TRIUR3_29751, TRIUR3_10090, TRIUR3_21815, TRIUR3_17132, TRIUR3_30069, TRIUR3_27912, TRIUR3_33904, TRIUR3_24503, TRIUR3_06299, TRIUR3_03894, TRIUR3_03081, TRIUR3_34757, TRIUR3_09164, TRIUR3_34275, TRIUR3_09917, TRIUR3_13260, TRIUR3_16697, TRIUR3_20002, TRIUR3_13195, TRIUR3_32253, TRIUR3_16520, TRIUR3_09261, TRIUR3_03758, TRIUR3_32880, TRIUR3_18079, T1LFS4_TRIUA, T1LJ11_TRIUA, T1LTL3_TRIUA, T1M409_TRIUA, T1MK34_TRIUA, T1MRR2_TRIUA, T1N0N8_TRIUA, T1N6J4_TRIUA, T1NSV7_TRIUA
Mostly uncharacterized, incl. Lipase (class 3), and Vacuolar import/degradation Vid27: TRIUR3_02790, TRIUR3_21414, TRIUR3_13932, TRIUR3_18529, TRIUR3_31426, TRIUR3_25123, TRIUR3_24686, TRIUR3_34013, TRIUR3_06232, TRIUR3_26509, TRIUR3_29751, TRIUR3_21815, TRIUR3_17132, TRIUR3_27912, TRIUR3_33904, TRIUR3_24503, TRIUR3_06299, TRIUR3_03894, TRIUR3_34757, TRIUR3_09164, TRIUR3_34275, TRIUR3_09917, TRIUR3_13260, TRIUR3_16697, TRIUR3_20002, TRIUR3_32253, TRIUR3_16520, TRIUR3_09261, TRIUR3_03758, TRIUR3_32880, TRIUR3_18079, T1LJ11_TRIUA, T1LTL3_TRIUA, T1M409_TRIUA, T1MK34_TRIUA, T1MRR2_TRIUA, T1N0N8_TRIUA, T1N6J4_TRIUA, T1NSV7_TRIUA
Mostly uncharacterized, incl. Protein of unknown function (DUF952), and Lipase (class 3): TRIUR3_02790, TRIUR3_18529, TRIUR3_31426, TRIUR3_25123, TRIUR3_24686, TRIUR3_34013, TRIUR3_06232, TRIUR3_26509, TRIUR3_29751, TRIUR3_21815, TRIUR3_27912, TRIUR3_33904, TRIUR3_24503, TRIUR3_03894, TRIUR3_34757, TRIUR3_09164, TRIUR3_34275, TRIUR3_09917, TRIUR3_13260, TRIUR3_16697, TRIUR3_20002, TRIUR3_03758, TRIUR3_32880, TRIUR3_18079, T1LJ11_TRIUA, T1M409_TRIUA, T1MK34_TRIUA, T1MRR2_TRIUA, T1N0N8_TRIUA, T1N6J4_TRIUA, T1NSV7_TRIUA
Mixed, incl. Protein of unknown function (DUF952), and Lipase (class 3): TRIUR3_02790, TRIUR3_18529, TRIUR3_31426, TRIUR3_25123, TRIUR3_24686, TRIUR3_34013, TRIUR3_26509, TRIUR3_21815, TRIUR3_27912, TRIUR3_24503, TRIUR3_03894, TRIUR3_34275, TRIUR3_09917, TRIUR3_16697, TRIUR3_20002, TRIUR3_03758, TRIUR3_32880, TRIUR3_18079, T1LJ11_TRIUA, T1M409_TRIUA, T1MK34_TRIUA, T1MRR2_TRIUA, T1N0N8_TRIUA, T1NSV7_TRIUA
Mostly uncharacterized, incl. 28kDa heat- and acid-stable phosphoprotein, and Protein of unknown function (DUF952): TRIUR3_02790, TRIUR3_18529, TRIUR3_31426, TRIUR3_25123, TRIUR3_24686, TRIUR3_26509, TRIUR3_27912, TRIUR3_03894, TRIUR3_09917, TRIUR3_20002, TRIUR3_32880, T1LJ11_TRIUA, T1MK34_TRIUA, T1MRR2_TRIUA, T1N0N8_TRIUA
Mixed, incl. Protein of unknown function (DUF952), and Cyclin, N-terminal domain: TRIUR3_31426, TRIUR3_25123, TRIUR3_27912, TRIUR3_03894, T1LJ11_TRIUA, T1N0N8_TRIUA
Mixed, incl. Fantastic Four domain, and GBF-interacting protein 1, N-terminal: TRIUR3_27107, TRIUR3_30492, TRIUR3_34065, TRIUR3_24700, TRIUR3_09323, TRIUR3_31602, T1MMV6_TRIUA
Mixed, incl. 28kDa heat- and acid-stable phosphoprotein, and Regulation of secondary metabolic process: TRIUR3_02790, TRIUR3_18529, TRIUR3_24686, TRIUR3_20002, TRIUR3_32880, T1MK34_TRIUA, T1MRR2_TRIUA
Phospholipase A1 activity, and Arachidonate production from DAG: TRIUR3_21815, TRIUR3_24503, TRIUR3_34275, TRIUR3_16697, TRIUR3_18079, T1NSV7_TRIUA
Mixed, incl. Cellular response to freezing, and Domain of unknown function DUF1664: TRIUR3_06232, TRIUR3_29751, TRIUR3_33904, TRIUR3_34757, TRIUR3_09164, TRIUR3_13260, T1N6J4_TRIUA
Mixed, incl. Vacuolar import/degradation Vid27, and UAA transporter family: TRIUR3_21414, TRIUR3_17132, TRIUR3_06299, TRIUR3_32253, TRIUR3_16520, TRIUR3_09261, T1LTL3_TRIUA
Mixed, incl. RMND1/Sif2-Sif3/Mrx10, DUF155, and 28kDa heat- and acid-stable phosphoprotein: TRIUR3_26862, TRIUR3_06380, TRIUR3_10090, TRIUR3_30069, TRIUR3_03081, TRIUR3_13195, T1LFS4_TRIUA
Multi antimicrobial extrusion protein, and 3-5 DNA helicase activity: TRIUR3_30068, TRIUR3_04196, TRIUR3_32485, TRIUR3_28545, TRIUR3_31945, TRIUR3_29850, TRIUR3_18853, TRIUR3_34090, TRIUR3_00732, TRIUR3_08011, TRIUR3_32922, TRIUR3_10218, TRIUR3_29069, TRIUR3_08748, TRIUR3_19945, TRIUR3_12025, TRIUR3_10838, TRIUR3_26923, TRIUR3_28939, TRIUR3_11943, TRIUR3_22758, TRIUR3_06851, TRIUR3_10197, TRIUR3_16980, TRIUR3_34818, TRIUR3_32539, TRIUR3_14558, TRIUR3_17402, TRIUR3_27047, TRIUR3_10334, TRIUR3_16267, TRIUR3_24142, TRIUR3_32674, TRIUR3_05465, TRIUR3_09199, TRIUR3_17407, TRIUR3_09443, TRIUR3_30743, TRIUR3_21835, TRIUR3_31484, TRIUR3_10511, TRIUR3_15553, TRIUR3_28962, TRIUR3_16821, TRIUR3_12041, TRIUR3_16266, TRIUR3_12040, TRIUR3_10198, T1LSJ8_TRIUA, T1LWB3_TRIUA, T1M3A1_TRIUA, T1MI29_TRIUA, T1MTV7_TRIUA, T1MVK0_TRIUA, T1MYE2_TRIUA, T1NSC9_TRIUA, T1NT86_TRIUA
Multi antimicrobial extrusion protein, and Short transmembrane mitochondrial protein 1: TRIUR3_30068, TRIUR3_04196, TRIUR3_32485, TRIUR3_28545, TRIUR3_18853, TRIUR3_00732, TRIUR3_32922, TRIUR3_10218, TRIUR3_29069, TRIUR3_19945, TRIUR3_26923, TRIUR3_28939, TRIUR3_11943, TRIUR3_22758, TRIUR3_06851, TRIUR3_10197, TRIUR3_16980, TRIUR3_34818, TRIUR3_27047, TRIUR3_10334, TRIUR3_16267, TRIUR3_32674, TRIUR3_05465, TRIUR3_09199, TRIUR3_30743, TRIUR3_21835, TRIUR3_31484, TRIUR3_10511, TRIUR3_15553, TRIUR3_28962, TRIUR3_16821, TRIUR3_12041, TRIUR3_16266, TRIUR3_12040, TRIUR3_10198, T1LSJ8_TRIUA, T1MI29_TRIUA, T1MTV7_TRIUA, T1MVK0_TRIUA, T1MYE2_TRIUA, T1NSC9_TRIUA
Multi antimicrobial extrusion protein, and Short transmembrane mitochondrial protein 1: TRIUR3_04196, TRIUR3_32485, TRIUR3_28545, TRIUR3_18853, TRIUR3_00732, TRIUR3_32922, TRIUR3_10218, TRIUR3_29069, TRIUR3_28939, TRIUR3_11943, TRIUR3_06851, TRIUR3_10197, TRIUR3_16980, TRIUR3_10334, TRIUR3_16267, TRIUR3_32674, TRIUR3_05465, TRIUR3_09199, TRIUR3_30743, TRIUR3_21835, TRIUR3_31484, TRIUR3_10511, TRIUR3_15553, TRIUR3_28962, TRIUR3_16821, TRIUR3_12041, TRIUR3_12040, TRIUR3_10198, T1LSJ8_TRIUA, T1MI29_TRIUA, T1MTV7_TRIUA, T1MVK0_TRIUA, T1MYE2_TRIUA, T1NSC9_TRIUA
Multi antimicrobial extrusion protein DinF-like, and Multidrug and toxic compound extrusion family, eukaryotic: TRIUR3_04196, TRIUR3_28545, TRIUR3_00732, TRIUR3_32922, TRIUR3_10218, TRIUR3_28939, TRIUR3_11943, TRIUR3_06851, TRIUR3_10197, TRIUR3_16980, TRIUR3_10334, TRIUR3_05465, TRIUR3_09199, TRIUR3_21835, TRIUR3_15553, TRIUR3_16821, TRIUR3_10198, T1LSJ8_TRIUA, T1MVK0_TRIUA, T1MYE2_TRIUA
Mixed, incl. Polysaccharide biosynthesis C-terminal domain, and Multi antimicrobial extrusion protein DinF-like: TRIUR3_28545, TRIUR3_28939, TRIUR3_10197, TRIUR3_05465, TRIUR3_09199, T1MVK0_TRIUA
Mixed, incl. Multi antimicrobial extrusion protein DinF-like, and Short transmembrane mitochondrial protein 1: TRIUR3_04196, TRIUR3_00732, TRIUR3_11943, TRIUR3_06851, TRIUR3_16980, TRIUR3_10334, TRIUR3_21835, TRIUR3_15553, T1LSJ8_TRIUA, T1MYE2_TRIUA
Mixed, incl. Citrate transmembrane transporter activity, and Short transmembrane mitochondrial protein 1: TRIUR3_16980, TRIUR3_10334, TRIUR3_21835, TRIUR3_15553, T1LSJ8_TRIUA
Multidrug and toxic compound extrusion family, eukaryotic, and Putative serine esterase (DUF676): TRIUR3_32485, TRIUR3_18853, TRIUR3_29069, TRIUR3_16267, TRIUR3_32674, TRIUR3_30743, TRIUR3_31484, TRIUR3_10511, TRIUR3_28962, TRIUR3_12041, TRIUR3_12040, T1MI29_TRIUA, T1MTV7_TRIUA, T1NSC9_TRIUA
Putative serine esterase (DUF676), and Multidrug and toxic compound extrusion family, eukaryotic: TRIUR3_32674, TRIUR3_28962, TRIUR3_12040, T1MTV7_TRIUA, T1NSC9_TRIUA
Multidrug and toxic compound extrusion family, eukaryotic, and MatE: TRIUR3_32485, TRIUR3_18853, TRIUR3_29069, TRIUR3_16267, TRIUR3_30743, TRIUR3_10511, T1MI29_TRIUA
Multidrug and toxic compound extrusion family, eukaryotic: TRIUR3_30068, TRIUR3_19945, TRIUR3_26923, TRIUR3_22758, TRIUR3_34818
MatE: TRIUR3_31945, TRIUR3_29850, TRIUR3_34090, TRIUR3_08011, TRIUR3_08748, TRIUR3_12025, TRIUR3_10838, TRIUR3_32539, TRIUR3_14558, TRIUR3_17402, TRIUR3_24142, TRIUR3_17407, TRIUR3_09443, T1LWB3_TRIUA, T1M3A1_TRIUA, T1NT86_TRIUA
Cellular response to carbon dioxide, and Multi antimicrobial extrusion protein: TRIUR3_29850, TRIUR3_34090, TRIUR3_08011, TRIUR3_08748, TRIUR3_12025, TRIUR3_10838, TRIUR3_32539, TRIUR3_14558, TRIUR3_17402, TRIUR3_24142, TRIUR3_17407
Mixed, incl. Cellular response to carbon dioxide, and S-type anion channel: TRIUR3_29850, TRIUR3_34090, TRIUR3_08748, TRIUR3_12025, TRIUR3_14558, TRIUR3_17402
MatE: TRIUR3_31945, TRIUR3_09443, T1LWB3_TRIUA, T1M3A1_TRIUA, T1NT86_TRIUA
Multidrug and toxic compound extrusion family, eukaryotic, and Bax inhibitor 1-related: TRIUR3_18852, TRIUR3_20458, TRIUR3_31871, TRIUR3_14560, TRIUR3_28096, T1LGH0_TRIUA, T1LLE1_TRIUA
Mostly uncharacterized, incl. SUN domain-containing Suco/Slp1-like, and Maintenance of protein localization in endoplasmic reticulum: TRIUR3_29395, TRIUR3_21841, TRIUR3_26351, TRIUR3_28212, TRIUR3_16041, TRIUR3_25218, TRIUR3_25185, TRIUR3_02743, TRIUR3_07003, TRIUR3_31371, TRIUR3_17044, TRIUR3_24605, TRIUR3_27944, T1LF79_TRIUA, T1LKW3_TRIUA, T1LKW4_TRIUA, T1LLD1_TRIUA, T1LVS0_TRIUA, T1LYF7_TRIUA, T1M501_TRIUA, T1N003_TRIUA, T1NNC4_TRIUA, T1NNM1_TRIUA
Mixed, incl. SUN domain-containing Suco/Slp1-like, and Maintenance of protein localization in endoplasmic reticulum: TRIUR3_26351, TRIUR3_16041, TRIUR3_25218, TRIUR3_25185, TRIUR3_07003, TRIUR3_31371, TRIUR3_17044, TRIUR3_27944, T1LKW3_TRIUA, T1LKW4_TRIUA, T1LLD1_TRIUA, T1LVS0_TRIUA, T1LYF7_TRIUA, T1M501_TRIUA, T1N003_TRIUA, T1NNM1_TRIUA
Mixed, incl. SUN domain-containing Suco/Slp1-like, and Maintenance of protein localization in endoplasmic reticulum: TRIUR3_26351, TRIUR3_16041, TRIUR3_25218, TRIUR3_25185, TRIUR3_07003, TRIUR3_31371, TRIUR3_17044, TRIUR3_27944, T1LKW4_TRIUA, T1LVS0_TRIUA, T1M501_TRIUA
Mixed, incl. SUN domain-containing Suco/Slp1-like, and SnoaL-like domain: TRIUR3_26351, TRIUR3_16041, TRIUR3_25218, TRIUR3_25185, TRIUR3_17044, TRIUR3_27944
Mixed, incl. Lipase-like, and TBC/RABGAPs: TRIUR3_29395, TRIUR3_28212, TRIUR3_02743, T1LF79_TRIUA, T1NNC4_TRIUA
Mixed, incl. Proteinase inhibitor I13, potato inhibitor I, and Pectinacetylesterase: TRIUR3_33758, TRIUR3_30754, TRIUR3_03039, TRIUR3_15339, TRIUR3_09819, TRIUR3_09817, TRIUR3_12949, TRIUR3_05435, TRIUR3_17499, TRIUR3_08260, TRIUR3_13213, TRIUR3_35356, TRIUR3_17498, TRIUR3_28924, TRIUR3_07783, TRIUR3_23570, TRIUR3_27126, TRIUR3_31237, TRIUR3_07243, TRIUR3_07546, TRIUR3_07782, TRIUR3_15245, TRIUR3_30709, TRIUR3_07545, TRIUR3_01654, T1LAX4_TRIUA, T1LD99_TRIUA, T1NCB6_TRIUA, T1NTJ3_TRIUA
Mixed, incl. 10 TM Acyl Transferase domain found in Cas1p, and Pectinacetylesterase/NOTUM: TRIUR3_33758, TRIUR3_30754, TRIUR3_12949, TRIUR3_05435, TRIUR3_17499, TRIUR3_08260, TRIUR3_13213, TRIUR3_35356, TRIUR3_17498, TRIUR3_28924, TRIUR3_23570, TRIUR3_27126, TRIUR3_07243, TRIUR3_30709, TRIUR3_01654, T1LD99_TRIUA, T1NCB6_TRIUA
10 TM Acyl Transferase domain found in Cas1p, and Pectinacetylesterase/NOTUM: TRIUR3_33758, TRIUR3_05435, TRIUR3_13213, TRIUR3_28924, TRIUR3_27126, T1NCB6_TRIUA
Stress responsive A/B Barrel Domain, and Sialate O-acetylesterase domain: TRIUR3_30754, TRIUR3_12949, TRIUR3_17499, TRIUR3_17498, TRIUR3_30709
Proteinase inhibitor I13, potato inhibitor I, and Pectinacetylesterase/NOTUM: TRIUR3_03039, TRIUR3_15339, TRIUR3_09819, TRIUR3_09817, TRIUR3_07783, TRIUR3_31237, TRIUR3_07546, TRIUR3_07782, TRIUR3_15245, TRIUR3_07545, T1NTJ3_TRIUA
Proteinase inhibitor I13, potato inhibitor I: TRIUR3_09819, TRIUR3_07546, TRIUR3_07782, TRIUR3_15245, T1NTJ3_TRIUA
